A KEGG organism pathway
Organism: Chromohalobacter israelensis (Prokaryotes > Bacteria > other Gammaproteobacteria > Chromohalobacter)
Projected from a reference pathway through KEGG orthologs, so not all of it need apply to this organism.

[Reaction sequence 1]
1. UDP-glucose => UDP-glucuronate. UDP-glucose + H2O + 2 NAD+ <=> UDP-glucuronate + 2 NADH + 2 H+ (R00286, EC 1.1.1.22). Catalysed by UDPglucose 6-dehydrogenase: Csal_1761, Csal_1860.
2. UDP-glucuronate <=> UDP-D-galacturonate (R01385, EC 5.1.3.6). Catalysed by UDP-glucuronate 4-epimerase: Csal_1760.

[Further reactions]
L-Gulonate <=> L-Gulono-1,4-lactone. L-Gulono-1,4-lactone + H2O <=> L-Gulonate (R02933, EC 3.1.1.17). Catalysed by gluconolactonase: Csal_2779.
L-Galactose => L-Galactono-1,4-lactone. L-Galactose + NAD+ <=> L-Galactono-1,4-lactone + NADH + H+ (R07675, EC 1.1.1.122). Catalysed by D-threo-aldose 1-dehydrogenase: Csal_0369.
D-Glucuronolactone <=> D-Glucarate. D-Glucuronolactone + NAD+ + 2 H2O <=> D-Glucarate + NADH + H+ (R02957, EC 1.2.1.3). Catalysed by aldehyde dehydrogenase (NAD+): Csal_1706.
D-Glucarate <=> 5-Dehydro-4-deoxy-D-glucarate. D-Glucarate <=> 5-Dehydro-4-deoxy-D-glucarate + H2O (R02752, EC 4.2.1.40). Catalysed by glucarate dehydratase: Csal_2481, Csal_2486.
5-Dehydro-4-deoxy-D-glucarate <=> 2,5-Dioxopentanoate. 5-Dehydro-4-deoxy-D-glucarate <=> 2,5-Dioxopentanoate + H2O + CO2 (R02279, EC 4.2.1.41). Catalysed by 5-dehydro-4-deoxyglucarate dehydratase: Csal_2487.
2,5-Dioxopentanoate <=> 2-Oxoglutarate. 2,5-Dioxopentanoate + NADP+ + H2O <=> 2-Oxoglutarate + NADPH + H+ (R00264, EC 1.2.1.26, 1.2.1.3). Catalysed by aldehyde dehydrogenase (NAD+): Csal_1706; 2,5-dioxopentanoate dehydrogenase: Csal_1140.
D-Glucarate <=> 2-Dehydro-3-deoxy-D-glucarate. D-Glucarate <=> 2-Dehydro-3-deoxy-D-glucarate + H2O (R08056, EC 4.2.1.40). Catalysed by glucarate dehydratase: Csal_2481, Csal_2486.
L-Lyxonate => 2-Dehydro-3-deoxy-L-arabinonate. L-Lyxonate <=> 2-Dehydro-3-deoxy-L-arabinonate + H2O (R12761, EC 4.2.1.176). Catalysed by L-lyxonate dehydratase: Csal_3195.
D-Galacturonate => D-Galactaro-1,5-lactone. D-Galacturonate + NAD+ <=> D-Galactaro-1,5-lactone + NADH + H+ (R10841, EC 1.1.1.203). Catalysed by uronate dehydrogenase: Csal_2474.
D-Galactaro-1,5-lactone <=> D-Galactaro-1,4-lactone (R10846, EC 5.4.1.4). Catalysed by D-galactarolactone isomerase: Csal_2475.
D-Galactaro-1,4-lactone <=> 5-Dehydro-4-deoxy-D-glucarate (R10847, EC 5.5.1.27). Catalysed by D-galactarolactone cycloisomerase: Csal_2476.
L-Arabinonate <=> 2-Dehydro-3-deoxy-L-arabinonate. L-Arabinonate <=> 2-Dehydro-3-deoxy-L-arabinonate + H2O (R02522, EC 4.2.1.25). Catalysed by L-arabonate dehydrase: Csal_1142.

The pathway described above: Ascorbate and aldarate metabolism - Chromohalobacter israelensis
KEGG pathway csa00053
Class: Metabolism > Carbohydrate metabolism

[Modules complete in this genome]
UDP-GlcA/GalA biosynthesis, UDP-Glc => UDP-GlcA => UDP-GalA (M00999)
